A KEGG organism pathway
Organism: Nocardiopsis changdeensis (Prokaryotes > Bacteria > Actinomycetota > Nocardiopsis)
Genes are placed on KEGG's reference pathway by orthology. The organism may not use every step.
Only part of this genome's gene assignments is listed here.

[Genes]
- KGD84_26475: ribonuclease III [K03685; EC 3.1.26.3]
- orn (KGD84_24465): oligoribonuclease [K13288; EC 3.1.-.-]

Name of this pathway: Ribosome biogenesis in eukaryotes - Nocardiopsis changdeensis
KEGG pathway ncg03008
Class: Genetic Information Processing > Translation
